Riboflavin biosynthesis in Thermoplasma acidophilum DSM 1728

Class: Cofactor biosynthesis. Proteins placed by automatic annotation (unreviewed entries).

Sub-pathway: 5-amino-6-(D-ribitylamino)uracil from GTP
Step 1 of 4: GTP cyclohydrolase II (EC 3.5.4.25). Genes: ribA (Ta1014, Q9HJF5)
  GTP + 4 H2O = 2,5-diamino-6-hydroxy-4-(5-phosphoribosylamino)-pyrimidine + formate + 2 phosphate + 3 H(+) [RHEA:23704]
